Pathway: Butanoate metabolism - Yoonia phaeophyticola
KEGG pathway yphy00650
Organism: Yoonia phaeophyticola (Prokaryotes > Bacteria > Alphaproteobacteria > Yoonia)
Projected from a reference pathway through KEGG orthologs, so not all of it need apply to this organism.
Class: Metabolism > Carbohydrate metabolism

Ketone body biosynthesis, acetyl-CoA => acetoacetate/3-hydroxybutyrate/acetone (module M00088, partly present)
Step 1: Acetyl-CoA <=> Acetoacetyl-CoA. 2 Acetyl-CoA <=> CoA + Acetoacetyl-CoA (R00238, EC 2.3.1.9). Catalysed by acetyl-CoA C-acetyltransferase: AABB29_03885, AABB29_05715, AABB29_07170, AABB29_09930.
Step 2: Acetoacetyl-CoA + Acetyl-CoA => (S)-3-Hydroxy-3-methylglutaryl-CoA. Reaction R01978. No gene is listed for this step.
Step 3: (S)-3-Hydroxy-3-methylglutaryl-CoA => Acetoacetate + Acetyl-CoA. (S)-3-Hydroxy-3-methylglutaryl-CoA <=> Acetyl-CoA + Acetoacetate (R01360, EC 4.1.3.4). Catalysed by hydroxymethylglutaryl-CoA lyase: AABB29_17500.
Step 4: Acetoacetate <=> (R)-3-Hydroxybutanoate. (R)-3-Hydroxybutanoate + NAD+ <=> Acetoacetate + NADH + H+ (R01361, EC 1.1.1.30). Catalysed by 3-hydroxybutyrate dehydrogenase: AABB29_12690.
Step 5: From the product of step 3: Acetoacetate => Acetone. Reaction R01366. No gene is listed for this step.

Further reactions
Succinate semialdehyde => Succinate. Succinate semialdehyde + NAD+ + H2O <=> Succinate + NADH + H+ (R00713, EC 1.2.1.16). Catalysed by succinate-semialdehyde dehydrogenase / glutarate-semialdehyde dehydrogenase: AABB29_17105.
Succinate semialdehyde => Succinate. Succinate semialdehyde + NADP+ + H2O <=> Succinate + NADPH + H+ (R00714, EC 1.2.1.16, 1.2.1.79). Catalysed by succinate-semialdehyde dehydrogenase / glutarate-semialdehyde dehydrogenase: AABB29_17105.
Acetoacetate <=> Acetoacetyl-CoA. Succinyl-CoA + Acetoacetate <=> Succinate + Acetoacetyl-CoA (R00410, EC 2.8.3.5). Catalysed by 3-oxoacid CoA-transferase subunit A: AABB29_19330; 3-oxoacid CoA-transferase subunit B: AABB29_19335.
Succinate <=> Fumarate. Quinone + Succinate <=> Hydroquinone + Fumarate (R02164, EC 1.3.5.1). Catalysed by succinate dehydrogenase flavoprotein subunit: sdhA (AABB29_18975); succinate dehydrogenase iron-sulfur subunit: AABB29_18960; succinate dehydrogenase cytochrome b subunit: sdhC (AABB29_18985); succinate dehydrogenase membrane anchor subunit: sdhD (AABB29_18980).
Pyruvate => (S)-2-Acetolactate. (S)-2-Acetolactate + CO2 <=> 2 Pyruvate (R00226, EC 2.2.1.6). Catalysed by acetolactate synthase I/II/III large subunit: AABB29_07225, AABB29_15225; acetolactate synthase I/III small subunit: ilvN (AABB29_15235).
Butanoyl-CoA <=> Butanoylphosphate. Butanoyl-CoA + Orthophosphate <=> CoA + Butanoylphosphate (R01174, EC 2.3.1.19). Catalysed by phosphate butyryltransferase: AABB29_16795.
Crotonoyl-CoA <=> (S)-3-Hydroxybutanoyl-CoA. (S)-3-Hydroxybutanoyl-CoA <=> Crotonoyl-CoA + H2O (R03026, EC 4.2.1.150, 4.2.1.17). Catalysed by short-chain-enoyl-CoA hydratase: AABB29_01740; 3-hydroxyacyl-CoA dehydrogenase / enoyl-CoA hydratase / 3-hydroxybutyryl-CoA epimerase: AABB29_09920.
(S)-3-Hydroxybutanoyl-CoA <=> Acetoacetyl-CoA. (S)-3-Hydroxybutanoyl-CoA + NAD+ <=> Acetoacetyl-CoA + NADH + H+ (R01975, EC 1.1.1.35). Catalysed by 3-hydroxyacyl-CoA dehydrogenase / enoyl-CoA hydratase / 3-hydroxybutyryl-CoA epimerase: AABB29_09920.
(S)-3-Hydroxybutanoyl-CoA <=> Acetoacetyl-CoA. (S)-3-Hydroxybutanoyl-CoA + NADP+ <=> Acetoacetyl-CoA + NADPH + H+ (R01976, EC 1.1.1.157). Catalysed by 3-hydroxybutyryl-CoA dehydrogenase: AABB29_03755, AABB29_05825.
(S)-3-Hydroxybutanoyl-CoA <=> (R)-3-Hydroxybutanoyl-CoA (R03276, EC 5.1.2.3). Catalysed by 3-hydroxyacyl-CoA dehydrogenase / enoyl-CoA hydratase / 3-hydroxybutyryl-CoA epimerase: AABB29_09920.
(R)-3-Hydroxybutanoyl-CoA <=> Acetoacetyl-CoA. (R)-3-Hydroxybutanoyl-CoA + NADP+ <=> Acetoacetyl-CoA + NADPH + H+ (R01977, EC 1.1.1.36). Catalysed by acetoacetyl-CoA reductase: phbB (AABB29_03880).
(R)-3-Hydroxybutanoyl-CoA <=> Poly-beta-hydroxybutyrate. n (R)-3-Hydroxybutanoyl-CoA <=> Poly-beta-hydroxybutyrate + n CoA (R04254, EC 2.3.1.304). Catalysed by poly[(R)-3-hydroxyalkanoate] polymerase subunit PhaC: AABB29_10530.
Poly-beta-hydroxybutyrate <=> (R)-3-((R)-3-Hydroxybutanoyloxy)butanoate. Poly-beta-hydroxybutyrate + H2O <=> Poly[(R)-3-hydroxybutanoate]x + (R)-3-((R)-3-Hydroxybutanoyloxy)butanoate (R05118, EC 3.1.1.75). Catalysed by poly(3-hydroxybutyrate) depolymerase: phaZ (AABB29_10525).
4-Hydroxybutanoic acid <=> Succinate semialdehyde. 4-Hydroxybutanoic acid + NAD+ <=> Succinate semialdehyde + NADH + H+ (R01644, EC 1.1.1.61). Catalysed by 4-hydroxybutyrate dehydrogenase: AABB29_02560.
